Organism: Daucus carota
Source: MapMan bin assignment (PLAZA 5.0)

Genes assigned to this bin (2):
- DCAR_000859
- DCAR_008453

MapMan bin: Lipid metabolism > phytosterol biosynthesis > phytosterol C4-demethylation complex > methylsterol monooxygenase component SMO1
Identifier: 5.5.2.1
Parent bin: Lipid metabolism > phytosterol biosynthesis > phytosterol C4-demethylation complex
